Organism: Chlamydomonas reinhardtii
Source: MapMan bin assignment (PLAZA 5.0)

Exosome complex (16):
- CHLRE_02g117900v5 (uncharacterized protein)
- CHLRE_03g145767v5 (uncharacterized protein)
- CHLRE_03g154900v5 (uncharacterized protein)
- CHLRE_03g175000v5 (uncharacterized protein)
- CHLRE_06g284500v5 (uncharacterized protein)
- CHLRE_06g289950v5 (uncharacterized protein)
- CHLRE_07g312750v5 (uncharacterized protein)
- CHLRE_07g319900v5 (uncharacterized protein)
- CHLRE_11g468377v5 (uncharacterized protein)
- CHLRE_11g482483v5 (uncharacterized protein)
- CHLRE_12g496450v5 (uncharacterized protein)
- CHLRE_12g512250v5 (uncharacterized protein)
- CHLRE_12g517250v5 (uncharacterized protein)
- CHLRE_14g624500v5 (uncharacterized protein)
- CHLRE_17g697624v5 (uncharacterized protein)
- CHLRE_17g720750v5 (uncharacterized protein)

MRNA deadenylation-dependent decay (9):
CHLRE_04g223850v5 CHLRE_04g227350v5 CHLRE_06g278203v5 CHLRE_06g309050v5 CHLRE_07g339250v5 CHLRE_07g344850v5 CHLRE_10g441200v5 CHLRE_11g475900v5 CHLRE_14g632950v5

Non-canonical decapping and decay (1):
CHLRE_07g338400v5

MapMan bin: RNA processing > RNA surveillance
Identifier: 16.4
Parent bin: RNA processing
Child terms with annotated genes: RNA processing > RNA surveillance > exosome complex (16); RNA processing > RNA surveillance > mRNA deadenylation-dependent decay (9); RNA processing > RNA surveillance > non-canonical RNA decapping and decay (1)
